MapMan bin: Cell wall organisation > sporopollenin > biosynthesis > fatty acyl-CoA reductase (MS2)
Species: Avicennia marina
Database: MapMan bin assignment (PLAZA 5.0)
Identifier: 21.8.1.4
Parent bin: Cell wall organisation > sporopollenin > biosynthesis

Genes assigned to this bin (1):
- MSTRG.26073
